A KEGG organism pathway
Organism: Sanguibacter sp. HDW7 (Prokaryotes > Bacteria > Actinomycetota > Sanguibacter)
Genes are placed on KEGG's reference pathway by orthology. The organism may not use every step.

Reactions
  Trinitrotoluene => 4-Hydroxylamino-2,6-dinitrotoluene. Trinitrotoluene + 2 NADPH + 2 H+ <=> 4-Hydroxylamino-2,6-dinitrotoluene + 2 NADP+ + H2O (R08014, EC 1.-.-.-). Catalysed by N-ethylmaleimide reductase: G7063_12865.
  Trinitrotoluene => 4-Hydroxylamino-2,6-dinitrotoluene. Trinitrotoluene + 2 NADH + 2 H+ <=> 4-Hydroxylamino-2,6-dinitrotoluene + 2 NAD+ + H2O (R08017, EC 1.-.-.-). Catalysed by N-ethylmaleimide reductase: G7063_12865.
  Trinitrotoluene => 2-Hydroxylamino-4,6-dinitrotoluene. Trinitrotoluene + 2 NADH + 2 H+ <=> 2-Hydroxylamino-4,6-dinitrotoluene + 2 NAD+ + H2O (R08042, EC 1.-.-.-). Catalysed by N-ethylmaleimide reductase: G7063_12865.

This pathway is Nitrotoluene degradation - Sanguibacter sp. HDW7.
KEGG pathway sanw00633
Class: Metabolism > Xenobiotics biodegradation and metabolism
